Organism: Hordeum vulgare
Source: MapMan bin assignment (PLAZA 5.0)

Genes assigned to this bin (2):
- Horvu_MOREX_1H01G520000
- Horvu_MOREX_3H01G305100

MapMan bin: RNA processing > organelle machinery > post-transcriptional gene expression regulation > plastidial mRNA chaperone (RLSB/BSF)
Identifier: 16.11.5.1
Parent bin: RNA processing > organelle machinery > post-transcriptional gene expression regulation
